Metabolic network rhea_ARCFU of Archaeoglobus fulgidus (strain ATCC 49558 / DSM 4304 / JCM 9628 / NBRC 100126 / VC-16): one group of reactions.

- glutamine synthetase: ADP + H(+) + L-glutamine + phosphate <=> ATP + NH4(+) + L-glutamate [generic compartment 1]. Genes: glnA
- phosphoribosylformylglycinamidine cyclo-ligase: 5-amino-1-(5-phospho-beta-D-ribosyl)imidazole + ADP + H(+) + phosphate <=> 2-formamido-N(1)-(5-O-phospho-beta-D-ribosyl)acetamidine + ATP [generic compartment 1]. Genes: purM
- asparaginyl-tRNA synthase (glutamine-hydrolyzing): L-aspartyl-tRNA(Asn) + ATP + L-glutamine + H2O <=> ADP + L-glutamate + L-Asparaginyl-tRNA(Asn) + phosphate [generic compartment 1]. Genes: gatB or gatC
- phosphoribosylformylglycinamidine synthase: N(2)-formyl-N(1)-(5-phospho-beta-D-ribosyl)glycinamide + ATP + L-glutamine + H2O <=> ADP + 2-formamido-N(1)-(5-O-phospho-beta-D-ribosyl)acetamidine + H(+) + L-glutamate + phosphate [generic compartment 1]. Genes: purQ or purL or purS
- glutaminyl-tRNA synthase (glutamine-hydrolyzing): L-glutamyl-tRNA(Gln) + ATP + L-glutamine + H2O <=> ADP + L-glutamate + L-Glutaminyl-tRNA(Gln) + phosphate [generic compartment 1]. Genes: gatA or gatB or gatC or gatD or gatE
- tRNA(Ile)(2)-agmatinylcytidine synthase: cytidine(34) in tRNA(Ile2) + ATP + agmatine + H2O <=> 2-agmatinylcytidine(34) in tRNA(Ile2) + AMP + 2 phosphate [generic compartment 1]. Genes: tiaS
- 7-cyano-7-deazaguanine synthase: ADP + H(+) + 7-cyano-7-carbaguanine + phosphate + H2O <=> ATP + NH4(+) + 7-carboxy-7-carbaguanine [generic compartment 1]. Genes: queC
- GMP synthase (glutamine-hydrolyzing): GMP + diphosphate + AMP + 2 H(+) + L-glutamate <=> XMP + ATP + L-glutamine + H2O [generic compartment 1]. Genes: AF_RS06670 or guaA
- NAD(+) synthase: deamido-NAD(+) + ATP + NH4(+) <=> diphosphate + NAD(+) + AMP + H(+) [generic compartment 1]. Genes: nadE
- phosphoribosylamine--glycine ligase: N(1)-(5-phospho-beta-D-ribosyl)glycinamide + ADP + H(+) + phosphate <=> 5-phospho-beta-D-ribosylamine + ATP + glycine [generic compartment 1]. Genes: purD
- CTP synthase (glutamine hydrolyzing): UTP + ATP + NH4(+) <=> CTP + ADP + 2 H(+) + phosphate [generic compartment 1]. Genes: pyrG
- formate--phosphoribosylaminoimidazolecarboxamide ligase: 5-amino-1-(5-phospho-beta-D-ribosyl)imidazole-4-carboxamide + ATP + formate <=> 5-formamido-1-(5-phospho-D-ribosyl)imidazole-4-carboxamide + ADP + phosphate [generic compartment 1]. Genes: AF_RS00555
- CTP synthase (glutamine hydrolyzing): UTP + ATP + L-glutamine + H2O <=> CTP + ADP + 2 H(+) + L-glutamate + phosphate [generic compartment 1]. Genes: pyrG
- cobyrinate a,c-diamide synthase (glutamine-hydrolyzing): 2 ADP + Cob(II)yrinate diamide + 2 H(+) + 2 L-glutamate + 2 phosphate <=> 2 ATP + cob(II)yrinate + 2 L-glutamine + 2 H2O [generic compartment 1]. Genes: AF_RS11225
- argininosuccinate synthase: diphosphate + AMP + Argininosuccinic acid <=> L-aspartate + ATP + L-citrulline [generic compartment 1]. Genes: AF_RS11345
- phosphoribosylaminoimidazolesuccinocarboxamide synthase: (2S)-2-[5-amino-1-(5-phospho-beta-D-ribosyl)imidazole-4-carboxamido]succinate + ADP + 2 H(+) + phosphate <=> L-aspartate + ATP + 5-amino-1-(5-phospho-D-ribosyl)imidazole-4-carboxylate [generic compartment 1]. Genes: purC
- coenzyme F420-0:L-glutamate ligase: GDP + oxidized coenzyme F420-1 + H(+) + phosphate <=> GTP + oxidized coenzyme F420-0 + L-glutamate [generic compartment 1]. Genes: cofE
- coenzyme F420-1:gamma-L-glutamate ligase: GDP + oxidized coenzyme F420-2 + H(+) + phosphate <=> GTP + oxidized coenzyme F420-1 + L-glutamate [generic compartment 1]. Genes: cofE
- adenylosuccinate synthase: IMP + GTP + L-aspartate + 2 H(+) <=> GDP + N6-(1,2-Dicarboxyethyl)-AMP + phosphate [generic compartment 1]. Genes: AF_RS04265
- carbamoyl-phosphate synthase (glutamine-hydrolyzing): hydrogencarbonate + 2 ATP + L-glutamine + H2O <=> 2 ADP + carbamoyl phosphate + 2 H(+) + L-glutamate + phosphate [generic compartment 1]. Genes: carA or carB
- carbamoyl-phosphate synthase (ammonia): hydrogencarbonate + 2 ATP + NH4(+) <=> 2 ADP + carbamoyl phosphate + 2 H(+) + phosphate [generic compartment 1]. Genes: carB

Group: Ligases: forming carbon-nitrogen bonds (EC 6.3)
